Acetyl-CoA biosynthesis in Nocardia terpenica

Class: Metabolic intermediate biosynthesis. Proteins placed by automatic annotation (unreviewed entries).

Sub-pathway: acetyl-CoA from acetate
Step 1 of 2: acetate kinase (EC 2.7.2.1). Genes: ackA (AWN90_42285, A0A164K8E5)
  acetate + ATP = acetyl phosphate + ADP [RHEA:11352]
Step 2 of 2: phosphate acetyltransferase (EC 2.3.1.8). Genes: AWN90_42290 (A0A164K8F2)
  acetyl-CoA + phosphate = acetyl phosphate + CoA [RHEA:19521]
